Selenocompound metabolism - Segatella bryantii
KEGG pathway pby00450
Organism: Segatella bryantii (Prokaryotes > Bacteria > Bacteroidota > Segatella)
Derived from the reference map by orthology, which does not show that the pathway is active here.
Only part of this genome's gene assignments is listed here.
Class: Metabolism > Metabolism of other amino acids

Reactions
  L-Selenocysteine => L-Alanine + Hydrogen selenide. L-Selenocysteine + Reduced acceptor <=> Hydrogen selenide + L-Alanine + Acceptor (R03599, EC 4.4.1.16). Catalysed by cysteine desulfurase / selenocysteine lyase: L6471_03255, L6471_13615.
  Selenate => Adenylyl selenate. ATP + Selenate <=> Diphosphate + Adenylyl selenate (R04929, EC 2.7.7.4). Catalysed by sulfate adenylyltransferase subunit 1: L6471_03445; sulfate adenylyltransferase subunit 2: cysD (L6471_03450).
  L-Selenocystathionine => Selenohomocysteine. L-Selenocystathionine + H2O <=> Selenohomocysteine + Ammonia + Pyruvate (R04941, EC 4.4.1.13). Catalysed by cysteine-S-conjugate beta-lyase: L6471_04375, L6471_13125.
  Selenohomocysteine => L-Selenomethionine. Selenohomocysteine + 5-Methyltetrahydropteroyltri-L-glutamate <=> L-Selenomethionine + Tetrahydropteroyltri-L-glutamate (R09365, EC 2.1.1.13, 2.1.1.14). Catalysed by 5-methyltetrahydrofolate--homocysteine methyltransferase: metH (L6471_08530); 5-methyltetrahydropteroyltriglutamate--homocysteine methyltransferase: metE (L6471_09035).
  L-Selenomethionine => Selenomethionyl-tRNA(Met). ATP + L-Selenomethionine + tRNA(Met) <=> AMP + Diphosphate + Selenomethionyl-tRNA(Met) (R04773, EC 6.1.1.10). Catalysed by methionyl-tRNA synthetase: metG (L6471_04680).
  Selenite => Hydrogen selenide. Hydrogen selenide + 3 NADP+ + 3 H2O <=> Selenite + 3 NADPH + 5 H+ (R03596, EC 1.8.1.9). Catalysed by thioredoxin reductase (NADPH): trxB (L6471_00290).
  Methylselenic acid => Methaneselenol. 2 NADPH + 2 H+ + Methylselenic acid <=> 2 NADP+ + 2 H2O + Methaneselenol (R09372, EC 1.8.1.9). Catalysed by thioredoxin reductase (NADPH): trxB.
